MapMan bin: DNA damage response > base excision repair (BER) > apurinic/apyrimidinic (AP) endonuclease activities > AP-endonuclease (APE2)
Species: Vaccinium macrocarpon
Database: MapMan bin assignment (PLAZA 5.0)
Identifier: 14.5.10.2
Parent bin: DNA damage response > base excision repair (BER) > apurinic/apyrimidinic (AP) endonuclease activities

Genes assigned to this bin (1):
- vmacro22135
